Pathway: Hippo signaling pathway - fly - Seriola dumerili (greater amberjack)
KEGG pathway sdu04391
Organism: Seriola dumerili (greater amberjack) (Eukaryotes > Animals > Fishes > other Teleostei)
Projected from a reference pathway through KEGG orthologs, so not all of it need apply to this organism.
Class: Environmental Information Processing > Signal transduction

Interactions and regulation (reference wiring, genes placed by orthology)
  Key: -> activation, -| inhibition, => induced expression, =| repressed expression, --- binding, -+- dissociation, ..> indirect effect, -/- lost interaction, ... state change.
  csnk1e/111238112 [CSNK1E] -> fat4/111232543 [FAT4] (phosphorylation)
  lix1l -> fat4/111232543 [FAT4]
  llgl1/llgl2 -| prkci
  prkci -> rassf4a/rassf2b (indirect effect)
  rassf4a/rassf2b -| stk3
  stk3 -> lats2/lats1 (phosphorylation)
  lats2/lats1 -| yap1/111234613 [YAP1] (phosphorylation)
  actb1/actb2/111239358 [ACTB_G1] -| lats2/lats1 (indirect effect)
  rerea/rereb --- fat4/111232543 [FAT4]
  fjx1 -> fat4/111232543 [FAT4]
  tp63 -> stk3
  mapk8b group (mapk8b, mapk9, mapk10, mapk8a) -| lats2/lats1 (indirect effect)
  nf2b/nf2a --- wwc1
  nf2b/nf2a -> sav1
  wwc1 -> sav1
  the complex of yap1/111234613 [YAP1] + tead3a group (tead3a, tead3b, tead1a, tead1b, 111229565 [TEAD]) => myca/mych/111239852 [MYC]; wwc1; fjx1; wnt1
  wtip/limd1/ajuba -| sav1; lats2/lats1
  llgl1/llgl2 -| yap1/111234613 [YAP1] (indirect effect)
  the complex of tshz3b group (tshz3b, tshz1, tshz3a, tshz2, 111223261 [TSHZ]) + yap1/111234613 [YAP1] => myca/mych/111239852 [MYC]

Genes
  wnt1 (111219027): wingless-type MMTV integration site family, member 1 [K03209]
  ppp2r1bb (111228032): serine\/threonine-protein phosphatase 2A 65 kDa regulatory subunit A beta isoform [K03456]
  111228205: partitioning defective 3 homolog [K04237]
  pard3 (111233861): partitioning defective 3 homolog [K04237]
  ppp2r2ba (111226604): serine\/threonine-protein phosphatase 2A 55 kDa regulatory subunit B beta isoform isoform X1 [K04354]
  ppp2r2aa (111228651): serine\/threonine-protein phosphatase 2A 55 kDa regulatory subunit B alpha isoform [K04354]
  ppp2r2ca (111231485): serine\/threonine-protein phosphatase 2A 55 kDa regulatory subunit B gamma isoform-like [K04354]
  ppp2r2c (111232403): protein phosphatase 2, regulatory subunit B, gamma isoform X1 [K04354]
  ppp2r2d (111235194): serine\/threonine-protein phosphatase 2A 55 kDa regulatory subunit B delta isoform [K04354]
  ppp2r2ab (111238473): serine\/threonine-protein phosphatase 2A 55 kDa regulatory subunit B alpha isoform-like [K04354]
  myca (111237873): myc proto-oncogene protein isoform X1 [K04377]
  mych (111238287): transcriptional regulator Myc-2-like [K04377]
  111239852: transcriptional regulator Myc-like isoform X1 [K04377]
  111226526: serine/threonine-protein phosphatase 2A catalytic subunit alpha isoform-like isoform X1 [K04382; EC 3.1.3.16]
  ppp2cab (111234362): serine/threonine-protein phosphatase 2A catalytic subunit alpha isoform [K04382; EC 3.1.3.16]
  ppp2cb (111236941): serine/threonine-protein phosphatase 2A catalytic subunit beta isoform [K04382; EC 3.1.3.16]
  stk3 (111223193): serine/threonine-protein kinase 3 [K04412]
  mapk8b (111219534): mitogen-activated protein kinase 8-like [K04440; EC 2.7.11.24]
  mapk9 (111226417): mitogen-activated protein kinase 9-like [K04440; EC 2.7.11.24]
  mapk10 (111234720): mitogen-activated protein kinase 10 isoform X1 [K04440; EC 2.7.11.24]
  mapk8a (111235092): mitogen-activated protein kinase 8-like isoform X1 [K04440; EC 2.7.11.24]
  smad1 (111216645): mothers against decapentaplegic homolog 1 [K04676]
  rerea (111218979): arginine-glutamic acid dipeptide repeats protein isoform X1 [K05628]
  rereb (111222911): arginine-glutamic acid dipeptide repeats protein-like isoform X1 [K05628]
  actb1 (111216734): actin, cytoplasmic 2 [K05692]
  actb2 (111230355): actin, cytoplasmic 1 [K05692]
  111239358: actin, non-muscle 6.2 [K05692]
  prkci (111231021): protein kinase C iota type [K06069; EC 2.7.11.13]
  pals1a (111225898): MAGUK p55 subfamily member 5 [K06091]
  pals1b (111238525): MAGUK p55 subfamily member 5 [K06091]
  llgl1 (111235493): lethal(2) giant larvae protein [K06094]
  llgl2 (111237066): lethal(2) giant larvae protein [K06094]
  si:dkey-92j12.5 (111231519): multiple PDZ domain protein [K06095]
  mpdz (111231591): multiple PDZ domain protein [K06095]
  111233083: 14-3-3 protein epsilon [K06630]
  ywhae1 (111238212): 14-3-3 protein epsilon-like [K06630]
  lats2 (111218452): serine/threonine-protein kinase LATS2 [K08791; EC 2.7.11.1]
  lats1 (111236434): serine/threonine-protein kinase LATS1 isoform X1 [K08791; EC 2.7.11.1]
  csnk1e (111219836): casein kinase I-like [K08960; EC 2.7.11.1]
  111238112: casein kinase I [K08960; EC 2.7.11.1]
  tshz3b (111220760): teashirt homolog 3 [K09236]
  111223261: teashirt homolog 1-like [K09236]
  tshz1 (111227690): teashirt homolog 1 [K09236]
  tshz3a (111228709): teashirt homolog 3-like [K09236]
  tshz2 (111235116): teashirt homolog 2 [K09236]
  tead3a (111219222): transcriptional enhancer factor TEF-5-like [K09448]
  tead3b (111219455): transcriptional enhancer factor TEF-5 isoform X1 [K09448]
  tead1a (111222491): transcriptional enhancer factor TEF-1-like isoform X1 [K09448]
  111229565: transcriptional enhancer factor TEF-3-like [K09448]
  tead1b (111236581): transcriptional enhancer factor TEF-1 [K09448]
  rassf4a (111234821): Ras association domain-containing protein 2/4 [K09851]
  rassf2b (111237768): Ras association domain-containing protein 2/4 [K09851]
  tp63 (111238443): tumor protein 63 isoform X1 [K10149]
  dlg4b (111231758): discs large homolog 1-like protein isoform X1 [K12076]
  111237413: discs large homolog 1-like protein [K12076]
  scrib (111237815): protein scribble [K16175]
  111217297: 14-3-3 protein beta/alpha-1-like [K16197]
  111223037: 14-3-3 protein beta/alpha-B-like [K16197]
  ywhaq (111225430): 14-3-3 protein theta [K16197]
  111227664: 14-3-3 protein zeta-like [K16197]
  ywhaba (111231556): 14-3-3 protein beta/alpha-1 [K16197]
  111232543: protocadherin Fat 4 [K16669]
  fat4 (111232595): protocadherin Fat 4 [K16669]
  lix1l (111223480): LIX1-like protein [K16673]
  fjx1 (111228584): four-jointed box protein 1 [K16674]
  111225328: probable palmitoyltransferase ZDHHC14 isoform X1 [K16675; EC 2.3.1.225]
  zdhhc18a (111227733): palmitoyltransferase ZDHHC18 isoform X1 [K16675; EC 2.3.1.225]
  zdhhc18b (111228187): palmitoyltransferase ZDHHC18-like [K16675; EC 2.3.1.225]
  111236296: probable palmitoyltransferase ZDHHC14 [K16675; EC 2.3.1.225]
  lpp (111231933): lipoma-prefererred partner [K16676]
  wtip (111221062): Wilms tumor protein 1-interacting protein [K16682]
  limd1 (111227864): LIM domain-containing protein 1 [K16682]
  ajuba (111235629): LIM domain-containing protein ajuba [K16682]
  nf2b (111217181): merlin-like [K16684]
  nf2a (111227352): merlin [K16684]
  wwc1 (111233078): protein KIBRA [K16685]
  sav1 (111225491): scaffold protein salvador [K16686]
  yap1 (111233641): transcriptional coactivator YAP1 [K16687]
  111234613: transcriptional coactivator YAP1 [K16687]
  111220286: disks large homolog 5-like [K24050]
